A KEGG organism pathway
Organism: Streptomyces reticuli (Prokaryotes > Bacteria > Actinomycetota > Streptomyces)
The steps and any description are KEGG's general ones. This genome's genes are matched to them by orthology.

## Reaction sequence 1
Step 1: Propanoyl-CoA => (S)-Methylmalonyl-CoA. ATP + Propanoyl-CoA + HCO3- <=> ADP + Orthophosphate + (S)-Methylmalonyl-CoA (R01859, EC 6.4.1.3). Catalysed by acetyl-CoA/propionyl-CoA/long-chain acyl-CoA carboxylase, biotin carboxylase, biotin carboxyl carrier protein: accC (TUE45_05465); propionyl-CoA/long-chain acyl-CoA carboxylase carboxyl transferase subunit: accD5_2 (TUE45_05470), accD5 (TUE45_pSRc_0199); acyl-CoA carboxylase epsilon subunit: TUE45_05469.
Step 2: (S)-Methylmalonyl-CoA => (R)-Methylmalonyl-CoA. (R)-Methylmalonyl-CoA <=> (S)-Methylmalonyl-CoA (R02765, EC 5.1.99.1). Catalysed by methylmalonyl-CoA/ethylmalonyl-CoA epimerase: TUE45_05875.
Step 3: (R)-Methylmalonyl-CoA <=> Succinyl-CoA (R00833, EC 5.4.99.2). Catalysed by methylmalonyl-CoA mutase: mutB_1 (TUE45_06441), mutA (TUE45_06442); methylmalonyl-CoA mutase, N-terminal domain: scpA_3 (TUE45_05412).

## Reaction sequence 2 (genes listed for only part of it)
Step 1: Acetyl-CoA + Oxaloacetate <=> Citrate. Citrate + CoA <=> Acetyl-CoA + H2O + Oxaloacetate (R00351, EC 2.3.3.1). Catalysed by citrate synthase: gltA2 (TUE45_03351), citA_1 (TUE45_04255), citZ (TUE45_06348), citA_2 (TUE45_06349).
Step 2: Citrate <=> cis-Aconitate. Citrate <=> cis-Aconitate + H2O (R01325, EC 4.2.1.3). Catalysed by aconitate hydratase A / 2-methylisocitrate dehydratase: acnA (TUE45_06610).
Step 3: cis-Aconitate <=> Isocitrate. Isocitrate <=> cis-Aconitate + H2O (R01900, EC 4.2.1.3). Catalysed by aconitate hydratase A / 2-methylisocitrate dehydratase: acnA.
Step 4: Isocitrate => Glyoxylate. Reaction R00479. No gene is listed for this step.
Step 5: Acetyl-CoA + Glyoxylate <=> (S)-Malate. (S)-Malate + CoA <=> Acetyl-CoA + H2O + Glyoxylate (R00472, EC 2.3.3.9). Catalysed by malate synthase: aceB (TUE45_06857).
Step 6: (S)-Malate <=> Oxaloacetate. (S)-Malate + NAD+ <=> Oxaloacetate + NADH + H+ (R00342, EC 1.1.1.37). Catalysed by malate dehydrogenase: mdh (TUE45_05340).

## Further reactions
Acetyl-CoA => Acetoacetyl-CoA. 2 Acetyl-CoA <=> CoA + Acetoacetyl-CoA (R00238, EC 2.3.1.9). Catalysed by acetyl-CoA C-acetyltransferase: TUE45_00988, thlA (TUE45_04579), fadI_2 (TUE45_05090), TUE45_05876, fadA_3 (TUE45_07273).
(2S)-Ethylmalonyl-CoA <=> (2R)-Ethylmalonyl-CoA (R09979, EC 5.1.99.1). Catalysed by methylmalonyl-CoA/ethylmalonyl-CoA epimerase: TUE45_05875.
(2R)-Ethylmalonyl-CoA <=> (2S)-Methylsuccinyl-CoA (R09292, EC 5.4.99.63). Catalysed by ethylmalonyl-CoA mutase: mutB_2 (TUE45_07074).
2-Phosphoglycolate => Glycolate. 2-Phosphoglycolate + H2O <=> Glycolate + Orthophosphate (R01334, EC 3.1.3.18). Catalysed by phosphoglycolate phosphatase: gph_3 (TUE45_04204).
Glycolate + Oxygen <=> Glyoxylate + Hydrogen peroxide (R00475, EC 1.1.3.15). Catalysed by glycolate dehydrogenase FAD-linked subunit: TUE45_03517.
Hydrogen peroxide => Oxygen. 2 Hydrogen peroxide <=> Oxygen + 2 H2O (R00009, EC 1.11.1.6). Catalysed by catalase: katE (TUE45_00505), bca_1 (TUE45_05725), bca_2 (TUE45_06827).
Glycine => L-Serine. 5,10-Methylenetetrahydrofolate + Glycine + H2O <=> Tetrahydrofolate + L-Serine (R00945, EC 2.1.2.1). Catalysed by glycine hydroxymethyltransferase: glyA_1 (TUE45_05361), glyA_2 (TUE45_05840), glyA2 (TUE45_05963).
Glycine => Ammonia. Glycine + Tetrahydrofolate + NAD+ <=> 5,10-Methylenetetrahydrofolate + Ammonia + CO2 + NADH + H+ (R01221, EC 1.4.1.27). Catalysed by glycine cleavage system P protein (glycine dehydrogenase): gcvP (TUE45_01774); dihydrolipoyl dehydrogenase: pdhD (TUE45_02708), lpd (TUE45_06705); glycine cleavage system T protein (aminomethyltransferase): gcvT (TUE45_05965); glycine cleavage system H protein: gcvH_1 (TUE45_04050), gcvH_2 (TUE45_05964).
L-Glutamate => L-threo-3-Methylaspartate. L-threo-3-Methylaspartate <=> L-Glutamate (R00262, EC 5.4.99.1). Catalysed by methylaspartate mutase sigma subunit: TUE45_pSRTUE45c_0422 (TUE45_pSRc_0422); methylaspartate mutase epsilon subunit: mutE (TUE45_pSRc_0423).
Glyoxylate => 2-Hydroxy-3-oxopropanoate. 2 Glyoxylate <=> 2-Hydroxy-3-oxopropanoate + CO2 (R00013, EC 4.1.1.47). Catalysed by tartronate-semialdehyde synthase: gcl (TUE45_06824).
Formate <=> CO2. Formate + NAD+ <=> H+ + CO2 + NADH (R00519, EC 1.17.1.9). Catalysed by formate dehydrogenase major subunit: fdhA (TUE45_00780), fdnG (TUE45_00781); formate dehydrogenase iron-sulfur subunit: fdnH (TUE45_00769); formate dehydrogenase subunit gamma: TUE45_02142.
Formyl-CoA => Oxalyl-CoA + Formate. Formyl-CoA + Oxalate <=> Formate + Oxalyl-CoA (R07290, EC 2.8.3.16). Catalysed by formyl-CoA transferase: frc_3 (TUE45_07166).
2-Oxoglutarate + Glyoxylate => 2-Hydroxy-3-oxoadipate. 2-Hydroxy-3-oxoadipate + CO2 <=> 2-Oxoglutarate + Glyoxylate (R00474, EC 2.2.1.5). Catalysed by multifunctional 2-oxoglutarate metabolism enzyme: kgd (TUE45_05792).
Glycolate => Glyoxylate. Glycolate + Acceptor <=> Glyoxylate + Reduced acceptor (R00476, EC 1.1.99.14). Catalysed by glycolate dehydrogenase FAD-linked subunit: TUE45_03517.
L-Glutamate => L-Glutamine. ATP + L-Glutamate + Ammonia <=> ADP + Orthophosphate + L-Glutamine (R00253, EC 6.3.1.2). Catalysed by glutamine synthetase: glnA_1 (TUE45_02038), glnA_2 (TUE45_02743), glnII (TUE45_02754), glnA_3 (TUE45_02803), glnA_4 (TUE45_07356).
Hydroxypyruvate <=> 2-Hydroxy-3-oxopropanoate (R01394, EC 5.3.1.22). Catalysed by hydroxypyruvate isomerase: hyi (TUE45_06829).
D-Glycerate <=> 2-Hydroxy-3-oxopropanoate. D-Glycerate + NAD+ <=> 2-Hydroxy-3-oxopropanoate + NADH + H+ (R01745, EC 1.1.1.60). Catalysed by 2-hydroxy-3-oxopropionate reductase: garR_3 (TUE45_06828).
D-Glycerate <=> 2-Hydroxy-3-oxopropanoate. D-Glycerate + NADP+ <=> 2-Hydroxy-3-oxopropanoate + NADPH + H+ (R01747, EC 1.1.1.60). Catalysed by 2-hydroxy-3-oxopropionate reductase: garR_3.
D-Glycerate => 2-Phospho-D-glycerate. D-Glycerate + ATP <=> 2-Phospho-D-glycerate + ADP (R08572, EC 2.7.1.165). Catalysed by glycerate 2-kinase: glxK (TUE45_07068).
Acetate => Acetyl-CoA. ATP + Acetate + CoA <=> AMP + Diphosphate + Acetyl-CoA (R00235, EC 6.2.1.1). Catalysed by acetyl-CoA synthetase: acsA_2 (TUE45_04834), acsA_3 (TUE45_06819), acsA (TUE45_pSRc_0051).
4-Hydroxy-2-oxoglutarate <=> Pyruvate + Glyoxylate (R00470, EC 4.1.3.42). Catalysed by 2-dehydro-3-deoxyphosphogluconate aldolase / (4S)-4-hydroxy-2-oxoglutarate aldolase: eda (TUE45_02886).
N-Formylderivatives => Formate. 10-Formyltetrahydrofolate + H2O <=> Formate + Tetrahydrofolate (R00944, EC 3.5.1.10). Catalysed by formyltetrahydrofolate deformylase: purU (TUE45_04266).

The pathway described above: Glyoxylate and dicarboxylate metabolism - Streptomyces reticuli
KEGG pathway srw00630
Class: Metabolism > Carbohydrate metabolism

## Modules complete in this genome
Propanoyl-CoA metabolism, propanoyl-CoA => succinyl-CoA (M00741)
Glycine cleavage system (M00621)
